Hnmt
Organism: Mus musculus (translated from human by orthology)
Evidence: text mining, prediction, high-throughput screens or automatic expansion of pathway diagrams; not curated as such by hand
Identifier: Q91VF2
Protein name: Histamine N-methyltransferase

Text-mined or predicted regulation:
1. Ascl1 (Achaete-scute homolog 1) induces transcription of Hnmt [ExTRI; PMID 16882982]
2. Esr2 (Estrogen receptor beta) induces transcription of Hnmt [ExTRI; PMID 20155458]
3. Ezh2 (Histone-lysine N-methyltransferase EZH2) induces transcription of Hnmt [ExTRI; PMID 23933322]
4. Stat1 regulates transcription of Hnmt [ENCODE-distal, PAZAR, DoRothEA confidence D; PMID 17558387]
5. Transcription factors without a cited paper, each regulates transcription of Hnmt: Atf4, Cdx2, Gata6, Hhex, Irf1, Mbd4, Mybl2 [ReMap, DoRothEA confidence D]; Ccnt2, Cebpb, Junb, Jund, Myc, Sirt6, Spi1, Tal1 [ENCODE-distal]; Cebpa [PAZAR, ReMap, DoRothEA confidence B]; Ctcf, E2f1, Egr1, Fos, Gata3, Prdm14, Runx1, Sox2, Tfap2c, Tp53 [PAZAR, DoRothEA confidence D]; Ep300, Jun [ENCODE-distal, ENCODE-proximal]; Foxa1 [ENCODE-proximal, PAZAR, DoRothEA confidence D]; Foxa2 [ENCODE-proximal, ReMap, DoRothEA confidence D]; Gata2 [ENCODE-distal, PAZAR, DoRothEA confidence D]; Hnf4a [ENCODE-proximal, HOCOMOCO, PAZAR, DoRothEA confidence C]; Hnf4g, Sp1, Tcf4 [ENCODE-proximal]; Mitf [ARACNe-GTEx, PAZAR, DoRothEA confidence D]